# Protein modification > targeting peptide maturation > endomembrane system

Organism: Tripterygium wilfordii
Source: MapMan bin assignment (PLAZA 5.0)

Protein modification > targeting peptide maturation > endomembrane system > SPC endoplasmic signal peptidase complex (12):
- TWI34G1235
- TWI56G0329
- TWI73G1048
- TWI09G0086
- TWI36G1003
- TWI18G1318
- TWI73G1058
- TWI18G1082
- TWI53G1335
- TWI75G0215
- TWI12G1114
- TWI23G0971

Protein modification > targeting peptide maturation > endomembrane system > site-1 protease (S1P) (1):
TWI34G1287

Protein modification > targeting peptide maturation > endomembrane system > site-2 protease (S2P) (1):
TWI63G0275

Protein modification > targeting peptide maturation > endomembrane system > signal peptidase (SPP) (10):
- TWI81G0379
- TWI34G0762
- TWI14G1350
- TWI23G0123
- TWI60G0506
- TWI23G1271
- TWI14G1085
- TWI59G1233
- TWI15G0608
- TWI60G1477

Protein modification > targeting peptide maturation > endomembrane system > gamma secretase complex (7):
- TWI53G0412
- TWI60G0509
- TWI60G0798
- TWI63G0033
- TWI75G0808
- TWI79G1280
- TWI81G0671

Identifier: 18.11.1
Parent bin: Protein modification > targeting peptide maturation
Child terms with annotated genes: Protein modification > targeting peptide maturation > endomembrane system > SPC endoplasmic signal peptidase complex (12); Protein modification > targeting peptide maturation > endomembrane system > site-1 protease (S1P) (1); Protein modification > targeting peptide maturation > endomembrane system > site-2 protease (S2P) (1); Protein modification > targeting peptide maturation > endomembrane system > signal peptidase (SPP) (10); Protein modification > targeting peptide maturation > endomembrane system > gamma secretase complex (7)
